5-dehydro-4-deoxy-D-glucuronate degradation

Organism: Bacillus subtilis 168
Source: BsubCyc 2.6
This pathway was predicted computationally in this organism.

Identifier: PWY-6507
Synonyms: pectin degradation; 4,5-dihydroxy-2,6-dioxohexanoate degradation
Pathway class: Sugar Derivative Degradation
Key reactions: 5.3.1.17-RXN; 1.1.1.127-RXN
Evidence: computational

Steps:
1. 5-dehydro-4-deoxy-D-glucuronate => 3-deoxy-D-glycero-2,5-hexodiulosonate (EC 5.3.1.17; 5.3.1.17-RXN)
   enzyme: 4-deoxy-L-threo-5-hexosulose-uronate ketol-isomerase, 5-keto-4-deoxyuronate isomerase, encoded by kduI (BSU22130)
2. H+ + NADH + 3-deoxy-D-glycero-2,5-hexodiulosonate => NAD+ + 2-dehydro-3-deoxy-D-gluconate (EC 1.1.1.127; 1.1.1.127-RXN)
   enzyme: 2-keto-3-deoxygluconate oxidoreductase, encoded by kduD (BSU22140)
3. 2-dehydro-3-deoxy-D-gluconate + ATP => H+ + 2-dehydro-3-deoxy-D-gluconate 6-phosphate + ADP (EC 2.7.1.178, 2.7.1.45; DEOXYGLUCONOKIN-RXN)
   enzyme: 2-keto-3-deoxygluconate kinase, encoded by kdgK (BSU22110)
4. 2-dehydro-3-deoxy-D-gluconate 6-phosphate => D-glyceraldehyde 3-phosphate + pyruvate (EC 4.1.2.55, 4.1.2.14; KDPGALDOL-RXN)
   enzyme: 2-keto-3-deoxygluconate-6-phosphate aldolase, encoded by kdgA (BSU22100)

Genes (4): kduI, kduD, kdgK, kdgA
